# Cytoskeleton organisation > microtubular network > microtubule Tubulin heterodimer formation > Augmin gamma-Tubulin Ring Complex recruiting complex > component AUG7

Organism: Brassica rapa
Source: MapMan bin assignment (PLAZA 5.0)

Genes assigned to this bin (2):
- BraA10t44239Z
- BraA02t05401Z

Identifier: 20.1.2.2.7
Parent bin: Cytoskeleton organisation > microtubular network > microtubule Tubulin heterodimer formation > Augmin gamma-Tubulin Ring Complex recruiting complex
